MapMan bin: Cell cycle organisation > organellar DNA replication > DNA gyrase complex > subunit B
Species: Chenopodium quinoa
Database: MapMan bin assignment (PLAZA 5.0)
Identifier: 13.5.3.2
Parent bin: Cell cycle organisation > organellar DNA replication > DNA gyrase complex

Genes assigned to this bin (2):
- LOC110710502 (DNA gyrase subunit B, chloroplastic/mitochondrial-like)
- LOC110711808 (DNA gyrase subunit B, chloroplastic/mitochondrial-like)
